5-phospho-alpha-D-ribose 1-diphosphate biosynthesis in Profundibacter amoris

Class: Metabolic intermediate biosynthesis. Proteins placed by automatic annotation (unreviewed entries).

Sub-pathway: 5-phospho-alpha-D-ribose 1-diphosphate from D-ribose 5-phosphate (route I)
Step 1 of 1: ribose-phosphate diphosphokinase (EC 2.7.6.1). Genes: prs (BAR1_13240, A0A347UIX5)
  D-ribose 5-phosphate + ATP = 5-phospho-alpha-D-ribose 1-diphosphate + AMP + H(+) [RHEA:15609]

Not placed at a step:
Member: phosphopentomutase (EC 5.4.2.7). Genes: deoB (BAR1_12760, A0A347UIN7)
  2-deoxy-alpha-D-ribose 1-phosphate = 2-deoxy-D-ribose 5-phosphate [RHEA:27658]
  alpha-D-ribose 1-phosphate = D-ribose 5-phosphate [RHEA:18793]
